ADP-L-glycero-beta-D-manno-heptose biosynthesis in Halomonas icarae

Class: Nucleotide-sugar biosynthesis. Proteins placed by automatic annotation (unreviewed entries).

Sub-pathway: ADP-L-glycero-beta-D-manno-heptose from D-glycero-beta-D-manno-heptose 7-phosphate
Step 1 of 4: D-glycero-beta-D-manno-heptose-7-phosphate kinase (EC 2.7.1.167); D-glycero-beta-D-manno-heptose 1-phosphate adenylyltransferase (EC 2.7.7.70). Genes: hldE (GRB80_11835, A0A7X4W2L7)
  D-glycero-beta-D-manno-heptose 7-phosphate + ATP = D-glycero-beta-D-manno-heptose 1,7-bisphosphate + ADP + H(+) [RHEA:27473]
  D-glycero-beta-D-manno-heptose 1-phosphate + ATP + H(+) = ADP-D-glycero-beta-D-manno-heptose + diphosphate [RHEA:27465]
Step 4 of 4: ADP-glyceromanno-heptose 6-epimerase (EC 5.1.3.20). Genes: rfaD (GRB80_11780, A0A7X4W206)
  ADP-D-glycero-beta-D-manno-heptose = ADP-L-glycero-beta-D-manno-heptose [RHEA:17577]
